Organism: Brassica rapa
Source: MapMan bin assignment (PLAZA 5.0)

Genes assigned to this bin (4):
BraA06t24747Z, BraA07t29309Z, BraA07t31695Z, BraA08t34878Z

MapMan bin: Photosynthesis > photophosphorylation > Cytb6/f to PS-I electron carriers > plastocyanin copper-protein (PetE)
Identifier: 1.1.3.1
Parent bin: Photosynthesis > photophosphorylation > Cytb6/f to PS-I electron carriers
